Alginate biosynthesis in Pseudomonas deceptionensis

Class: Glycan biosynthesis. Proteins placed by automatic annotation (unreviewed entries).

Other members. Genes: SAMN04489800_2588 (A0A0J6JAQ1), SAMN04489800_2589 (A0A1H5MFD5)
